A KEGG organism pathway
Organism: Fastidiosipila sanguinis (Prokaryotes > Bacteria > Clostridia > Fastidiosipila)
The steps and any description are KEGG's general ones. This genome's genes are matched to them by orthology.

Reactions:
* Dihydropteroate => Dihydrofolate. ATP + Dihydropteroate + L-Glutamate <=> ADP + Orthophosphate + Dihydrofolate (R02237, EC 6.3.2.12, 6.3.2.17). Catalysed by dihydrofolate synthase / folylpolyglutamate synthase: C5Q98_00885.
* Dihydrofolate <=> Tetrahydrofolate. Tetrahydrofolate + NAD+ <=> Dihydrofolate + NADH + H+ (R00936, EC 1.5.1.3). Catalysed by dihydrofolate reductase: C5Q98_03415.
* Dihydrofolate <=> Tetrahydrofolate. Tetrahydrofolate + NADP+ <=> Dihydrofolate + NADPH + H+ (R00939, EC 1.5.1.3). Catalysed by dihydrofolate reductase: C5Q98_03415.
* Dihydrofolate <=> Folate. Dihydrofolate + NAD+ <=> Folate + NADH + H+ (R02235, EC 1.5.1.3). Catalysed by dihydrofolate reductase: C5Q98_03415.
* Folate => Tetrahydrofolate. Tetrahydrofolate + 2 NAD+ <=> Folate + 2 NADH + 2 H+ (R00937, EC 1.5.1.3). Catalysed by dihydrofolate reductase: C5Q98_03415.
* Tetrahydrofolate <=> THF-L-glutamate. ATP + Tetrahydrofolate + L-Glutamate <=> ADP + Orthophosphate + THF-L-glutamate (R00942, EC 6.3.2.17). Catalysed by dihydrofolate synthase / folylpolyglutamate synthase: C5Q98_00885.
* Folate => Tetrahydrofolate. Tetrahydrofolate + 2 NADP+ <=> Folate + 2 NADPH + 2 H+ (R00940, EC 1.5.1.3). Catalysed by dihydrofolate reductase: C5Q98_03415.
* Dihydrofolate <=> Folate. Dihydrofolate + NADP+ <=> Folate + NADPH + H+ (R02236, EC 1.5.1.3). Catalysed by dihydrofolate reductase: C5Q98_03415.
* 7,8-Dihydrobiopterin => Tetrahydrobiopterin. Tetrahydrobiopterin + NADP+ <=> 7,8-Dihydrobiopterin + NADPH + H+ (R11765, EC 1.5.1.3). Catalysed by dihydrofolate reductase: C5Q98_03415.
* THF-polyglutamate <=> THF-polyglutamate. ATP + THF-polyglutamate(n) + L-Glutamate <=> ADP + Orthophosphate + THF-polyglutamate(n+1) (R04241, EC 6.3.2.17). Catalysed by dihydrofolate synthase / folylpolyglutamate synthase: C5Q98_00885.

Other genes on the map:
* C5Q98_02955: Nif3-like dinuclear metal center hexameric protein

This pathway is Folate biosynthesis - Fastidiosipila sanguinis.
KEGG pathway fsa00790
Class: Metabolism > Metabolism of cofactors and vitamins
